A KEGG organism pathway
Organism: Oncorhynchus mykiss (rainbow trout) (Eukaryotes > Animals > Fishes > other Teleostei)
Derived from the reference map by orthology, which does not show that the pathway is active here.

[Reactions]
* beta-Carotene => Retinal. beta-Carotene + Oxygen <=> 2 Retinal (R00032, EC 1.13.11.63). Catalysed by beta-carotene 15,15'-dioxygenase: 110506506, 110526385, bco1 (110526946).
* Retinal => Retinoate. Retinal + NAD+ + H2O <=> Retinoate + NADH + H+ (R02123, EC 1.2.1.36). Catalysed by retinal dehydrogenase: 110506179, 110506538, 110511357, aldh1a2 (110526416), 110535799.
* Retinoate => all-trans-Retinoyl-beta-glucuronide. Retinoate + UDP-glucuronate <=> all-trans-Retinoyl-beta-glucuronide + UDP (R02902, EC 2.4.1.17). Catalysed by glucuronosyltransferase: 110489961, 110491705, 110492036, 110492262, 110500630, 110500636, 110500688, 110501343, 110501489, 110502045, 110506462, 110506463, 110506464, 110509173, ugt5g2 (110509371), 110525429, 110525460, 110525461, 110526346, 110526348, ugt5g1 (110531670), 110533254, 110533255, 110535845, 110536871, 110537351, 118936302, 118943577.
* Retinoate => all-trans-18-Hydroxyretinoic acid. Retinoate + [Reduced NADPH---hemoprotein reductase] + Oxygen <=> all-trans-18-Hydroxyretinoic acid + [Oxidized NADPH---hemoprotein reductase] + H2O (R08390, EC 1.14.14.1). Catalysed by cytochrome P450 family 3 subfamily A: 110492562, 110511934, 110514644, 110514645, 110514797, 110518927, 118936632, 118940217, 118947742.
* Retinoate => all-trans-5,6-Epoxyretinoic acid. Retinoate + NADPH + H+ + Oxygen <=> all-trans-5,6-Epoxyretinoic acid + NADP+ + H2O (R08391, EC 1.14.14.1). Catalysed by cytochrome P450 family 3 subfamily A: 110492562, 110511934, 110514644, 110514645, 110514797, 110518927, 118936632, 118940217, 118947742.
* Retinoate => all-trans-4-Hydroxyretinoic acid. Retinoate + [Reduced NADPH---hemoprotein reductase] + Oxygen <=> all-trans-4-Hydroxyretinoic acid + [Oxidized NADPH---hemoprotein reductase] + H2O (R08392, EC 1.14.14.1). Catalysed by cytochrome P450 family 3 subfamily A: 110492562, 110511934, 110514644, 110514645, 110514797, 110518927, 118936632, 118940217, 118947742.
* Retinal => Retinoate. Retinal + Oxygen + H2O <=> Retinoate + Hydrogen peroxide (R02125, EC 1.2.3.1). Catalysed by aldehyde oxidase: aox5 (110495922), aox6 (110527537).
* 11-cis-Retinal <=> 11-cis-Retinol. 11-cis-Retinol + NAD+ <=> 11-cis-Retinal + NADH + H+ (R03048, EC 1.1.1.315, 1.1.1.-). Catalysed by 11-cis-retinol dehydrogenase / 3alpha-hydroxysteroid dehydrogenase: 110519410, 110529045.
* 11-cis-Retinol => 11-cis-Retinyl palmitate. Palmitoyl-CoA + 11-cis-Retinol <=> CoA + 11-cis-Retinyl palmitate (R08381, EC 2.3.1.76). Catalysed by diacylglycerol O-acyltransferase 1: dgat1a (110488052), 110494222, 110496672, 110506952, 110520733.
* 11-cis-Retinol => 11-cis-Retinyl palmitate. Palmitoylphosphatidylcholine + 11-cis-Retinol <=> 11-cis-Retinyl palmitate + 2-Acyl-sn-glycero-3-phosphocholine (R08389, EC 2.3.1.135). Catalysed by phosphatidylcholine-retinol O-acyltransferase: 110497453, 110497454, 110500951, 110532986, 110534421, 118965977.
* 9-cis-Retinol <=> 9-cis-Retinal. 9-cis-Retinol + NAD+ <=> 9-cis-Retinal + NADH + H+ (R08382, EC 1.1.1.315). Catalysed by 11-cis-retinol dehydrogenase / 3alpha-hydroxysteroid dehydrogenase: 110519410, 110529045.
* 9-cis-Retinal => 9-cis-Retinoic acid. 9-cis-Retinal + Oxygen + H2O <=> 9-cis-Retinoic acid + Hydrogen peroxide (R08384, EC 1.2.3.1). Catalysed by aldehyde oxidase: aox5, aox6.
* 9-cis-Retinal => 9-cis-Retinoic acid. 9-cis-Retinal + NAD+ + H2O <=> 9-cis-Retinoic acid + NADH + H+ (R08385, EC 1.2.1.36). Catalysed by retinal dehydrogenase: 110506179, 110506538, 110511357, aldh1a2, 110535799.
* 9-cis-Retinol <=> 9-cis-Retinal. 9-cis-Retinol + NADP+ <=> 9-cis-Retinal + NADPH + H+ (R08383, EC 1.1.1.-). Catalysed by dehydrogenase/reductase SDR family member 4: dhrs4 (110500488), dhrs4 (110531631); retinol dehydrogenase 12: crdh (110488295), 110489812, si:ch211-107o10.3 (110495927), 110496285, 110498290, 110506003, 110518085, 110529132, 110534058, 110535265, zgc:112332 (110535415), si:dkey-73n8.3 (110535416).
* Retinol <=> Retinal. Retinol + NAD+ <=> Retinal + NADH + H+ (R02124, EC 1.1.1.1, 1.1.1.105). Catalysed by S-(hydroxymethyl)glutathione dehydrogenase / alcohol dehydrogenase: 110488919, 110497793; all-trans-retinol dehydrogenase (NAD+): sdr16c5b (110489858), 110508828, si:dkey-221h15.4 (110529649), 110530198; dehydrogenase/reductase SDR family member 7C: 110486613, dhrs7cb (110498881), 110538581.
* Retinol => Retinyl ester. Acyl-CoA + Retinol <=> CoA + Retinyl ester (R02366, EC 2.3.1.76). Catalysed by diacylglycerol O-acyltransferase 1: dgat1a, 110494222, 110496672, 110506952, 110520733.
* Retinyl ester => Retinol. Retinyl palmitate + H2O <=> Retinol + Hexadecanoic acid (R02368, EC 3.1.1.-). Catalysed by patatin-like phospholipase domain-containing protein 4: pnpla4 (110495891).
* Retinol <=> Retinyl palmitate. Palmitoyl-CoA + Retinol <=> CoA + Retinyl palmitate (R02367, EC 2.3.1.76). Catalysed by diacylglycerol O-acyltransferase 1: dgat1a, 110494222, 110496672, 110506952, 110520733.
* Retinol => all-trans-13,14-Dihydroretinol. all-trans-13,14-Dihydroretinol + Acceptor <=> Retinol + Reduced acceptor (R07163, EC 1.3.99.23). Catalysed by all-trans-retinol 13,14-reductase: 110485151, 110486209, si:ch1073-13h15.3 (110498780), 110538135.
* Retinol <=> Retinal. Retinol + NADP+ <=> Retinal + NADPH + H+ (R08379, EC 1.1.1.300, 1.1.1.-). Catalysed by short-chain dehydrogenase/reductase 3: 110492292, dhrs3b (110494444), 110528002, 110532123; dehydrogenase/reductase SDR family member 4: dhrs4; retinol dehydrogenase 8: 110485368, rdh8a (110486378), zgc:109982 (110524612); retinol dehydrogenase 12: crdh, 110489812, si:ch211-107o10.3, 110496285, 110498290, 110506003, 110518085, 110529132, 110534058, 110535265, zgc:112332, si:dkey-73n8.3; retinol dehydrogenase 13: 110491616.
* Retinol => Retinyl ester. Phosphatidylcholine + Retinol <=> 2-Acyl-sn-glycero-3-phosphocholine + Retinyl ester (R08387, EC 2.3.1.135). Catalysed by phosphatidylcholine-retinol O-acyltransferase: 110497453, 110497454, 110500951, 110532986, 110534421, 118965977.
* Retinyl ester => 11-cis-Retinol. Retinyl ester + H2O <=> 11-cis-Retinol + Fatty acid (R08388, EC 3.1.1.64). Catalysed by retinoid isomerohydrolase / lutein isomerase: 110521549, 110524415, rpe65a (110530459).
* Retinol => all-trans-3,4-Didehydroretinol. Retinol + 2 Reduced adrenal ferredoxin + 2 H+ + Oxygen <=> all-trans-3,4-Didehydroretinol + 2 Oxidized adrenal ferredoxin + 2 H2O (R11952, EC 1.14.19.53). Catalysed by all-trans-retinol 3,4-desaturase: 110510834, 110519502.

Name of this pathway: Retinol metabolism - Oncorhynchus mykiss (rainbow trout)
KEGG pathway omy00830
Class: Metabolism > Metabolism of cofactors and vitamins
